One subsystem of Gut microbiome atlas model msp_1314, a genome-scale metabolic model of unclassified Clostridiales 1 (metagenomic species pangenome msp_1314): 4 reactions.
The model file names no subsystems; reactions are grouped by the subsystem or pathway that their identifiers have in BiGG, VMH, KEGG or MetaCyc, so a group may be only a fragment of its pathway.

reaction | equation | compartment | EC | gene rule | PMID
beta-D-Galactosyl-1,4-beta-D-glucosylceramide galactohydrolase | H2O + LacCer => beta D-Galactose + Glucocerebroside | cytosol | 3.2.1.23 | - | -
Sulfatide sulfohydrolase | H2O + Sulfatide => Sulfate + H+ + Cerebroside | cytosol | 3.1.6.1, 3.1.6.8 | - | -
beta-D-Galactosyl-1,4-beta-D-glucosylceramide galactohydrolase | H2O + LacCer => Galactose + Glucocerebroside | cytosol | 3.2.1.23 | - | -
Digalactosylceramide galactohydrolase | H2O + Digalactosylceramide => Galactose + Cerebroside | cytosol | 3.2.1.22 | - | -

Subsystem: Sphingolipid metabolism